Oxidative Phosphorylation in Tangfeifania diversioriginum DSM 27063
Subsystem of EMBL GEMs Tangfeifania diversioriginum DSM 27063, a genome-scale metabolic model of Tangfeifania diversioriginum DSM 27063. It holds 12 reactions and 16 genes.
The model file names no subsystems; reactions are grouped by the subsystem or pathway that their identifiers have in BiGG, VMH, KEGG or MetaCyc, so a group may be only a fragment of its pathway.

1. Cytochrome oxidase bd (ubiquinol-8: 2 protons) (CYTBD)
   2 H+ [cytosol] + 0.5 O2 [cytosol] + Ubiquinol-8 [cytosol] => H2O [cytosol] + Ubiquinone-8 [cytosol] + 2 H+ [extracellular space]
   Genes: WP_073166172.1 and WP_073166175.1

2. Cytochrome oxidase bd (ubiquinol-8: 2 protons) (periplasm) (CYTBDpp)
   2 H+ [cytosol] + 0.5 O2 [cytosol] + Ubiquinol-8 [cytosol] => H2O [cytosol] + Ubiquinone-8 [cytosol] + 2 H+ [periplasm]
   Genes: WP_073166172.1 and WP_073166175.1

3. Glucose dehydrogenase (ubiquinone-8 as acceptor) (periplasm) (GLCDpp)
   Ubiquinone-8 [cytosol] + D-Glucose [periplasm] + H2O [periplasm] => Ubiquinol-8 [cytosol] + D-Gluconate [periplasm] + H+ [periplasm]
   Genes: WP_073169095.1

4. NADH dehydrogenase (ubiquinone-8 ) (NADH5)
   H+ + NADH + Ubiquinone-8 => NAD+ + Ubiquinol-8  (cytosol)
   Genes: WP_073173071.1

5. NADH dehydrogenase (demethylmenaquinone-8 & 0 protons) (NADH9)
   2-Demethylmenaquinone 8 + H+ + NADH => 2-Demethylmenaquinol 8 + NAD+  (cytosol)
   Genes: WP_073173071.1

6. NADPH Quinone Reductase (Ubiquinone-8) (NADPHQR2)
   H+ + NADPH + Ubiquinone-8 => NADP+ + Ubiquinol-8  (cytosol)
   Genes: WP_083578047.1

7. NAD transhydrogenase (NADTRHD), EC 1.6.1.3
   NAD+ + NADPH => NADH + NADP+  (cytosol)
   Genes: (WP_073165411.1 and WP_073165566.1) or (WP_073165409.1 and WP_073165411.1 and WP_073165566.1)

8. NAD(P) transhydrogenase (THD2), EC 1.6.1.1
   NADH [cytosol] + NADP+ [cytosol] + 2 H+ [extracellular space] => 2 H+ [cytosol] + NAD+ [cytosol] + NADPH [cytosol]
   Genes: WP_073165411.1 and WP_073165566.1

9. NAD(P) transhydrogenase (periplasm) (THD2pp), EC 1.6.1.1
   NADH [cytosol] + NADP+ [cytosol] + 2 H+ [periplasm] => 2 H+ [cytosol] + NAD+ [cytosol] + NADPH [cytosol]
   Genes: WP_073165411.1 and WP_073165566.1

10. Thioredoxin reductase (NADPH) (TRDR), EC 1.8.1.9
   H+ + NADPH + Oxidized thioredoxin => NADP+ + Reduced thioredoxin  (cytosol)
   Genes: WP_073170522.1 or WP_073171672.1 or WP_073172441.1 or WP_073173735.1 or WP_073173745.1 or (WP_073166945.1 and WP_073171672.1) or (WP_073168449.1 and WP_073171672.1) or (WP_073171672.1 and WP_073173308.1) or (WP_073171672.1 and WP_073173745.1)

11. Cytochrome oxidase bd (menaquinol-8: 2 protons) (periplasm) (CYTBD2pp)
   2 H+ [cytosol] + Menaquinol 8 [cytosol] + 0.5 O2 [cytosol] => H2O [cytosol] + Menaquinone 8 [cytosol] + 2 H+ [periplasm]
   Genes: WP_073166172.1 and WP_073166175.1

12. NADH dehydrogenase (menaquinone-8 & 0 protons) (NADH10)
   H+ + Menaquinone 8 + NADH => Menaquinol 8 + NAD+  (cytosol)
   Genes: WP_073173071.1